One subsystem of model_violacein_fad (27410/group-assignment-2021-group_1_vibrio_natriegens_2021), a genome-scale metabolic model of Vibrio natriegens NBRC 15636 = ATCC 14048 = DSM 759: 64 reactions and 35 genes.
The model file names no subsystems; reactions are grouped by the subsystem or pathway that their identifiers have in BiGG, VMH, KEGG or MetaCyc, so a group may be only a fragment of its pathway.

1. Enterobacterial common antigen transferase (flippase, cytoplasm to periplasm)
   Undecaprenyl-diphospho N-acetylglucosamine-N-acetylmannosaminuronate-N-acetamido-4,6-dideoxy-D-galactose [cytosol] => Undecaprenyl-diphospho N-acetylglucosamine-N-acetylmannosaminuronate-N-acetamido-4,6-dideoxy-D-galactose [periplasm]

2. Enterobacterial common antigen polymerase (periplasm)
   2 Undecaprenyl-diphospho N-acetylglucosamine-N-acetylmannosaminuronate-N-acetamido-4,6-dideoxy-D-galactose => (enterobacterial common antigen)x2 undecaprenyl-diphosphate + H+ + Undecaprenyl diphosphate  (periplasm)

3. Enterobacterial common antigen polymerase (periplasm)
   (enterobacterial common antigen)x2 undecaprenyl-diphosphate + Undecaprenyl-diphospho N-acetylglucosamine-N-acetylmannosaminuronate-N-acetamido-4,6-dideoxy-D-galactose => (enterobacterial common antigen)x3 undecaprenyl-diphosphate + H+ + Undecaprenyl diphosphate  (periplasm)

4. Enterobacterial common antigen polymerase (periplasm)
   (enterobacterial common antigen)x3 undecaprenyl-diphosphate + Undecaprenyl-diphospho N-acetylglucosamine-N-acetylmannosaminuronate-N-acetamido-4,6-dideoxy-D-galactose => (enterobacterial common antigen)x4 undecaprenyl-diphosphate + H+ + Undecaprenyl diphosphate  (periplasm)

5. Enterobacterial common antigen (x4) O-antigen ligase (periplasm)
   Core oligosaccharide lipid A + (enterobacterial common antigen)x4 undecaprenyl-diphosphate => (enterobacterial common antigen)x4 core oligosaccharide lipid A + H+ + Undecaprenyl diphosphate  (periplasm)

6. Enterobacterial common antigen (x4) core oligosaccharide lipid A transport via ABC system (periplasm to extracellular)
   ATP [cytosol] + H2O [cytosol] + (enterobacterial common antigen)x4 core oligosaccharide lipid A [periplasm] => ADP [cytosol] + H+ [cytosol] + Phosphate [cytosol] + (enterobacterial common antigen)x4 core oligosaccharide lipid A [extracellular space]
   Genes: (WP_014233052.1 and WP_014233077.1 and WP_014233078.1) or (WP_014233052.1 and WP_014233077.1 and WP_014233078.1 and WP_020334475.1) or (WP_014233052.1 and WP_014233077.1 and WP_014233078.1 and WP_020334475.1 and WP_020334487.1)

7. KDO(2)-lipid IV A transport via ABC system (periplasm to extracellular)
   ATP [cytosol] + H2O [cytosol] + KDO(2)-lipid IV(A) [periplasm] => ADP [cytosol] + H+ [cytosol] + Phosphate [cytosol] + KDO(2)-lipid IV(A) [extracellular space]
   Genes: (WP_014233052.1 and WP_014233077.1 and WP_014233078.1) or (WP_014233052.1 and WP_014233077.1 and WP_014233078.1 and WP_020334475.1) or (WP_014233052.1 and WP_014233077.1 and WP_014233078.1 and WP_020334475.1 and WP_020334487.1)

8. 3-deoxy -D-manno-octulosonic -acid 8-phosphate synthase, EC 2.5.1.55
   D-Arabinose 5-phosphate + H2O + Phosphoenolpyruvate => 3-Deoxy-D-manno-octulosonate 8-phosphate + Phosphate  (cytosol)
   Genes: WP_005384095.1

9. 3-deoxy-manno-octulosonate-8-phosphatase, EC 3.1.3.45
   H2O + 3-Deoxy-D-manno-octulosonate 8-phosphate => 3-Deoxy-D-manno-2-octulosonate + Phosphate  (cytosol)

10. 3-deoxy-manno-octulosonate cytidylyltransferase, EC 2.7.7.38
   CTP + 3-Deoxy-D-manno-2-octulosonate => CMP-3-deoxy-D-manno-octulosonate + Diphosphate  (cytosol)
   Genes: WP_014231291.1

11. 3-deoxy-D-manno-octulosonic acid transferase, EC 2.4.99.12
   CMP-3-deoxy-D-manno-octulosonate + 2,3,2'3'-Tetrakis(beta-hydroxymyristoyl)-D-glucosaminyl-1,6-beta-D-glucosamine 1,4'-bisphosphate => CMP + H+ + KDO-lipid IV(A)  (cytosol)
   Genes: WP_020335728.1

12. 3-deoxy-D-manno-octulosonic acid transferase, EC 2.4.99.13
   CMP-3-deoxy-D-manno-octulosonate + KDO-lipid IV(A) => CMP + H+ + KDO(2)-lipid IV(A)  (cytosol)
   Genes: WP_020335728.1

13. Endotoxin Synthesis (lauroyl transferase), EC 2.3.1.241
   Dodecanoyl-ACP (n-C12:0ACP) + KDO(2)-lipid IV(A) => Acyl carrier protein + KDO(2)-lipid IV(A) with laurate  (cytosol)
   Genes: WP_020336383.1

14. UDP-N-acetylglucosamine acyltransferase, EC 2.3.1.129
   (R)-3-Hydroxytetradecanoyl-[acyl-carrier protein] + UDP-N-acetyl-D-glucosamine <=> Acyl carrier protein + UDP-3-O-(3-hydroxytetradecanoyl)-N-acetylglucosamine  (cytosol)
   Genes: WP_020335139.1 or (WP_004406112.1 and WP_020335139.1)

15. UDP-3-O-acetylglucosamine deacetylase, EC 3.5.1.108
   H2O + UDP-3-O-(3-hydroxytetradecanoyl)-N-acetylglucosamine => Acetate + UDP-3-O-(3-hydroxytetradecanoyl)-D-glucosamine  (cytosol)
   Genes: WP_014230807.1

16. UDP-3-O-(3-hydroxymyristoyl)glucosamine acyltransferase, EC 2.3.1.191
   (R)-3-Hydroxytetradecanoyl-[acyl-carrier protein] + UDP-3-O-(3-hydroxytetradecanoyl)-D-glucosamine => Acyl carrier protein + H+ + UDP-2,3-bis(3-hydroxytetradecanoyl)glucosamine  (cytosol)
   Genes: WP_020335141.1

17. Lipid A disaccaride synthase, EC 2.4.1.182
   2,3-Bis(3-hydroxytetradecanoyl)-beta-D-glucosaminyl 1-phosphate + UDP-2,3-bis(3-hydroxytetradecanoyl)glucosamine => H+ + Lipid A Disaccharide + UDP  (cytosol)
   Genes: WP_020335138.1

18. Tetraacyldisaccharide 4'kinase, EC 2.7.1.130
   ATP + Lipid A Disaccharide => ADP + H+ + 2,3,2'3'-Tetrakis(beta-hydroxymyristoyl)-D-glucosaminyl-1,6-beta-D-glucosamine 1,4'-bisphosphate  (cytosol)
   Genes: WP_020332849.1

19. UDP-sugar hydrolase, EC 3.6.1.54
   H2O + UDP-2,3-bis(3-hydroxytetradecanoyl)glucosamine => 2 H+ + 2,3-Bis(3-hydroxytetradecanoyl)-beta-D-glucosaminyl 1-phosphate + UMP  (cytosol)
   Genes: WP_024372839.1 or WP_168165656.1

20. Endotoxin Synthesis (myristoyl transferase), EC 2.3.1.243
   KDO(2)-lipid IV(A) with laurate + Myristoyl-ACP (n-C14:0ACP) => Acyl carrier protein + KDO(2)-lipid (A)  (cytosol)
   Genes: WP_020335730.1

21. Heptosyltransferase I (LPS core synthesis), EC 2.4
   ADP-L-glycero-D-manno-heptose + KDO(2)-lipid (A) => ADP + H+ + Heptosyl-kdo2-lipidA  (cytosol)

22. Heptosyltransferase II (LPS core synthesis), EC 2
   ADP-L-glycero-D-manno-heptose + Heptosyl-kdo2-lipidA => ADP + H+ + Heptosyl-heptosyl-kdo2-lipidA  (cytosol)
   Genes: WP_020335724.1 or WP_020335729.1

23. LPS heptose kinase I (LPS core synthesis)
   ATP + Heptosyl-heptosyl-kdo2-lipidA => ADP + H+ + Phospho-heptosyl-heptosyl-kdo2-lipidA  (cytosol)

24. Heptosyltransferase III (LPS core synthesis)
   ADP-L-glycero-D-manno-heptose + Phospho-heptosyl-heptosyl-kdo2-lipidA => ADP + H+ + Heptosyl-phospho-heptosyl-heptosyl-kdo2-lipidA  (cytosol)
   Genes: WP_020335724.1

25. LPS heptose kinase II (LPS core synthesis)
   ATP + Heptosyl-phospho-heptosyl-heptosyl-kdo2-lipidA => ADP + H+ + Phospho-heptosyl-phospho-heptosyl-heptosyl-kdo2-lipidA  (cytosol)

26. 3-deoxy-D-manno-octulosonic acid transferase III (LPS core biosynthesis)
   CMP-3-deoxy-D-manno-octulosonate + Phospho-heptosyl-phospho-heptosyl-heptosyl-kdo2-lipidA => CMP + H+ + Kdo-phospho-heptosyl-phospho-heptosyl-heptosyl-kdo2-lipidA  (cytosol)

27. Rhamnosyltransferase I (LPS core biosynthesis)
   DTDP-L-rhamnose + Kdo-phospho-heptosyl-phospho-heptosyl-heptosyl-kdo2-lipidA => DTDP + H+ + Inner core oligosaccharide lipid A (E coli)  (cytosol)

28. Glucosyltransferase I (LPS core synthesis)
   Inner core oligosaccharide lipid A (E coli) + UDPglucose => Glucosyl-inner core oligosaccharide lipid A + H+ + UDP  (cytosol)
   Genes: WP_020335726.1

29. Galactosyltransferase I (LPS core synthesis)
   Glucosyl-inner core oligosaccharide lipid A + UDPglucose => Galactosyl-glucosyl-inner core oligosaccharide lipid A + H+ + UDP  (cytosol)

30. Glucosyltransferase II (LPS core synthesis)
   Galactosyl-glucosyl-inner core oligosaccharide lipid A + UDPglucose => Glucosyl-galactosyl-glucosyl-inner core oligosaccharide lipid A + H+ + UDP  (cytosol)

31. Glucosyltransferase III (LPS core synthesis)
   Glucosyl-galactosyl-glucosyl-inner core oligosaccharide lipid A + UDPglucose => Glucosyl-glucosyl-galactosyl-glucosyl-inner core oligosaccharide lipid A + H+ + UDP  (cytosol)
   Genes: WP_020333161.1

32. Heptosyltransferase IV (LPS core synthesis), EC 2.4.1.56
   ADP-L-glycero-D-manno-heptose + Glucosyl-glucosyl-galactosyl-glucosyl-inner core oligosaccharide lipid A => ADP + Core oligosaccharide lipid A + H+  (cytosol)

33. Core oligosaccharide lipid A transport via ABC system (periplasm)
   ATP [cytosol] + Core oligosaccharide lipid A [cytosol] + H2O [cytosol] => ADP [cytosol] + H+ [cytosol] + Phosphate [cytosol] + Core oligosaccharide lipid A [periplasm]
   Genes: WP_014231288.1

34. Core oligosaccharide lipid A transport via ABC system (periplasm to extracellular)
   ATP [cytosol] + H2O [cytosol] + Core oligosaccharide lipid A [periplasm] => ADP [cytosol] + H+ [cytosol] + Phosphate [cytosol] + Core oligosaccharide lipid A [extracellular space]
   Genes: (WP_014233052.1 and WP_014233077.1 and WP_014233078.1) or (WP_014233052.1 and WP_014233077.1 and WP_014233078.1 and WP_020334475.1) or (WP_014233052.1 and WP_014233077.1 and WP_014233078.1 and WP_020334475.1 and WP_020334487.1)

35. 4-amino-4-deoxy-L-arabinotransferase (LPS lipid A modification, periplasmic face of membrane))
   Core oligosaccharide lipid A + Undecaprenyl phosphate-4-amino-4-deoxy-L-arabinose => 4-Amino-4-deoxy-L-arabinose modified core oligosaccharide lipid A + Undecaprenyl phosphate  (periplasm)
   Genes: WP_020335364.1 or WP_020335612.1

36. Arabinose modified core oligosaccharide lipid A transport via ABC system (periplasm to extracellular)
   ATP [cytosol] + H2O [cytosol] + 4-Amino-4-deoxy-L-arabinose modified core oligosaccharide lipid A [periplasm] => ADP [cytosol] + H+ [cytosol] + Phosphate [cytosol] + 4-Amino-4-deoxy-L-arabinose modified core oligosaccharide lipid A [extracellular space]
   Genes: (WP_014233052.1 and WP_014233077.1 and WP_014233078.1) or (WP_014233052.1 and WP_014233077.1 and WP_014233078.1 and WP_020334475.1) or (WP_014233052.1 and WP_014233077.1 and WP_014233078.1 and WP_020334475.1 and WP_020334487.1)

37. Undecaprenyl phosphate transport (cytoplasm to periplasm)
   Undecaprenyl phosphate [periplasm] => Undecaprenyl phosphate [cytosol]

38. O16 anitgen (x4) ligase (periplasm)
   Core oligosaccharide lipid A + (O16 antigen)x4 undecaprenyl diphosphate => H+ + (O16 antigen)x4 core oligosaccharide lipid A + Undecaprenyl diphosphate  (periplasm)

39. O16 antigen (x4) core oligosaccharide lipid A transport via ABC system (periplasm to extracellular)
   ATP [cytosol] + H2O [cytosol] + (O16 antigen)x4 core oligosaccharide lipid A [periplasm] => ADP [cytosol] + H+ [cytosol] + Phosphate [cytosol] + (O16 antigen)x4 core oligosaccharide lipid A [extracellular space]
   Genes: (WP_014233052.1 and WP_014233077.1 and WP_014233078.1) or (WP_014233052.1 and WP_014233077.1 and WP_014233078.1 and WP_020334475.1) or (WP_014233052.1 and WP_014233077.1 and WP_014233078.1 and WP_020334475.1 and WP_020334487.1)

40. Lipid A transport via ABC system (periplasm)
   ATP [cytosol] + H2O [cytosol] + KDO(2)-lipid (A) [cytosol] => ADP [cytosol] + H+ [cytosol] + Phosphate [cytosol] + KDO(2)-lipid (A) [periplasm]
   Genes: WP_014231288.1 or WP_020335381.1

41. Lipid A transport via ABC system (periplasm to extracellular)
   ATP [cytosol] + H2O [cytosol] + KDO(2)-lipid (A) [periplasm] => ADP [cytosol] + H+ [cytosol] + Phosphate [cytosol] + KDO(2)-lipid (A) [extracellular space]
   Genes: (WP_014233052.1 and WP_014233077.1 and WP_014233078.1) or (WP_014233052.1 and WP_014233077.1 and WP_014233078.1 and WP_020334475.1) or (WP_014233052.1 and WP_014233077.1 and WP_014233078.1 and WP_020334475.1 and WP_020334487.1)

42. Phosphoethanolamine transferase (c-C16:1)
   KDO(2)-lipid (A) + Phosphatidylethanolamine (dihexadec-9enoyl, n-C16:1) => 1,2-Diacyl-sn-glycerol (dihexadec-9-enoyl, n-C16:1) + Phosphoethanolamine KDO(2)-lipid (A)  (periplasm)
   Genes: WP_020334127.1

43. Phosphoethanolamine lipid A transport via ABC system (periplasm to extracellular)
   ATP [cytosol] + H2O [cytosol] + Phosphoethanolamine KDO(2)-lipid (A) [periplasm] => ADP [cytosol] + H+ [cytosol] + Phosphate [cytosol] + Phosphoethanolamine KDO(2)-lipid (A) [extracellular space]
   Genes: (WP_014233052.1 and WP_014233077.1 and WP_014233078.1) or (WP_014233052.1 and WP_014233077.1 and WP_014233078.1 and WP_020334475.1) or (WP_014233052.1 and WP_014233077.1 and WP_014233078.1 and WP_020334475.1 and WP_020334487.1)

44. Phosphoethanolamine transferase (c-C16:1)
   KDO(2)-lipid (A) + Phosphatidylethanolamine (dioctadec-11-enoyl, n-C18:1) => 1,2-Diacyl-sn-glycerol (dioctadec-11-enoyl, n-C18:1) + Phosphoethanolamine KDO(2)-lipid (A)  (periplasm)
   Genes: WP_020334127.1

45. Endotoxin Synthesis (palmitoleoyl ACP)
   Cis-hexadec-9-enoyl-[acyl-carrier protein] (n-C16:1) + KDO(2)-lipid IV(A) => Acyl carrier protein + KDO(2)-lipid IV(A) with palmitoleoyl  (cytosol)
   Genes: WP_020336383.1

46. Endotoxin Synthesis (myristoyl transferase)
   KDO(2)-lipid IV(A) with palmitoleoyl + Myristoyl-ACP (n-C14:0ACP) => Acyl carrier protein + Cold adapted KDO(2)-lipid (A)  (cytosol)
   Genes: WP_020335730.1

47. Lipid (cold) A transport via ABC system (periplasm)
   ATP [cytosol] + H2O [cytosol] + Cold adapted KDO(2)-lipid (A) [cytosol] => ADP [cytosol] + H+ [cytosol] + Phosphate [cytosol] + Cold adapted KDO(2)-lipid (A) [periplasm]
   Genes: WP_014231288.1

48. Cold lipid A transport via ABC system (periplasm to extracellular)
   ATP [cytosol] + H2O [cytosol] + Cold adapted KDO(2)-lipid (A) [periplasm] => ADP [cytosol] + H+ [cytosol] + Phosphate [cytosol] + Cold adapted KDO(2)-lipid (A) [extracellular space]
   Genes: (WP_014233052.1 and WP_014233077.1 and WP_014233078.1) or (WP_014233052.1 and WP_014233077.1 and WP_014233078.1 and WP_020334475.1) or (WP_014233052.1 and WP_014233077.1 and WP_014233078.1 and WP_020334475.1 and WP_020334487.1)

49. Rhamanosyl-N-acetylglucosamyl-undecaprenyl diphosphate O-acetyltransferase (LPS O16 antigen biosynthesis)
   Acetyl-CoA + Rhamanosyl-N-acetylglucosamyl-undecaprenyl diphosphate => O-acetyl-rhamanosyl-N-acetylglucosamyl-undecaprenyl diphosphate + CoA  (cytosol)

50. Glucosyltransferase I (LPS O16 antigen biosynthesis)
   O-acetyl-rhamanosyl-N-acetylglucosamyl-undecaprenyl diphosphate + UDPglucose => Glucosyl-O-acetyl-rhamanosyl-N-acetylglucosamyl-undecaprenyl diphosphate + H+ + UDP  (cytosol)

51. Galactofuranosyltransferase (LPS O16 antigen biosynthesis)
   Glucosyl-O-acetyl-rhamanosyl-N-acetylglucosamyl-undecaprenyl diphosphate + UDP-D-galacto-1,4-furanose => Galactofuranosyl-glucosyl-O-acetyl-rhamanosyl-N-acetylglucosamyl-undecaprenyl diphosphate + H+ + UDP  (cytosol)

52. Glucosyltransferase II (LPS O16 antigen biosynthesis)
   Galactofuranosyl-glucosyl-O-acetyl-rhamanosyl-N-acetylglucosamyl-undecaprenyl diphosphate + UDPglucose => H+ + O16 antigen undecaprenyl diphosphate + UDP  (cytosol)

53. O16 antigen (flippase, cytoplasm to periplasm)
   O16 antigen undecaprenyl diphosphate [cytosol] => O16 antigen undecaprenyl diphosphate [periplasm]
   Genes: WP_020335776.1

54. O16 antigen polymerase (periplasm)
   2 O16 antigen undecaprenyl diphosphate => H+ + (O16 antigen)x2 undecaprenyl diphosphate + Undecaprenyl diphosphate  (periplasm)

55. O16 antigen polymerase (periplasm)
   (O16 antigen)x2 undecaprenyl diphosphate + O16 antigen undecaprenyl diphosphate => H+ + (O16 antigen)x3 undecaprenyl diphosphate + Undecaprenyl diphosphate  (periplasm)

56. O16 antigen polymerase (periplasm)
   (O16 antigen)x3 undecaprenyl diphosphate + O16 antigen undecaprenyl diphosphate => H+ + (O16 antigen)x4 undecaprenyl diphosphate + Undecaprenyl diphosphate  (periplasm)

57. Sedoheptulose 7-phosphate isomerase, EC 5.3.1.28
   Sedoheptulose 7-phosphate => D-Glycero-D-manno-heptose 7-phosphate  (cytosol)
   Genes: WP_014230789.1 or WP_014232735.1 or WP_020335852.1

58. D-glycero-D-manno-heptose 7-phosphate kinase
   ATP + D-Glycero-D-manno-heptose 7-phosphate => ADP + D-Glycero-D-manno-heptose 1,7-bisphosphate + H+  (cytosol)
   Genes: WP_014230770.1

59. D-glycero-D-manno-heptose 1,7-bisphosphate phosphatase
   D-Glycero-D-manno-heptose 1,7-bisphosphate + H2O => D-Glycero-D-manno-heptose 1-phosphate + Phosphate  (cytosol)
   Genes: WP_020333715.1

60. D-glycero-D-manno-hepose 1-phosphate adenyltransferase, EC 2.7.7.70
   ATP + D-Glycero-D-manno-heptose 1-phosphate + H+ => ADP-D-glycero-D-manno-heptose + Diphosphate  (cytosol)
   Genes: WP_014230770.1

61. ADP-D-glycero-D-manno-heptose epimerase, EC 5.1.3.20
   ADP-D-glycero-D-manno-heptose => ADP-L-glycero-D-manno-heptose  (cytosol)
   Genes: WP_020335731.1

62. UDP-glucuronate C-4'' decarboxylase, EC 1.1.1.305
   NAD+ + UDP-D-glucuronate => CO2 + NADH + UDP-4-keto-pyranose  (cytosol)

63. UDP-4''-ketopentose:UDP-4-amino-4-deoxy-L-arabinose aminotransferase, EC 2.6.1.87
   L-Glutamate + UDP-4-keto-pyranose <=> 2-Oxoglutarate + Uridine 5''-diphospho-{beta}-4-deoxy-4-amino-L-arabinose  (cytosol)
   Genes: WP_020335785.1

64. Transport (cytoplasm to periplasm)
   Undecaprenyl phosphate-4-amino-4-deoxy-L-arabinose [cytosol] => Undecaprenyl phosphate-4-amino-4-deoxy-L-arabinose [periplasm]

Subsystem: Lipopolysaccharide Biosynthesis / Recycling